AGORA2 Hafnia paralvei FDAARGOS 158: Nucleotide salvage pathway
Organism: Hafnia paralvei FDAARGOS 158
4 reactions and 4 genes.
Reactions are grouped by the subsystem they have in other AGORA2 strains.

1. Adenine Phosphoribosyltransferase, EC 2.4.2.7, 2.4.2.8
   Adenine + 5-Phospho-alpha-D-ribose 1-diphosphate -> AMP + Diphosphate  (cytoplasm)
   Genes: Hafnia_paralvei_FDAARGOS_158__.RAST.CDS.2070
   Rhea 16612; KEGG R00190; MetaNetX MNXR95482

2. Guanine Phosphoribosyltransferase, EC 2.4.2.22, 2.4.2.7, 2.4.2.8
   Guanine + 5-Phospho-alpha-D-ribose 1-diphosphate -> GMP + Diphosphate  (cytoplasm)
   Genes: Hafnia_paralvei_FDAARGOS_158__.RAST.CDS.98 or Hafnia_paralvei_FDAARGOS_158__.RAST.CDS.1860
   Rhea 25427; KEGG R01229; MetaNetX MNXR100409

3. Hypoxanthine Phosphoribosyltransferase (Hypoxanthine), EC 2.4.2.8
   Hypoxanthine + 5-Phospho-alpha-D-ribose 1-diphosphate -> IMP + Diphosphate  (cytoplasm)
   Genes: Hafnia_paralvei_FDAARGOS_158__.RAST.CDS.98
   Rhea 17976; KEGG R01132; MetaNetX MNXR100752

4. uracil phosphoribosyltransferase, EC 2.4.2.9
   5-Phospho-alpha-D-ribose 1-diphosphate + uracil -> Diphosphate + UMP  (cytoplasm)
   Genes: unknown gene and Hafnia_paralvei_FDAARGOS_158__.RAST.CDS.2117
   KEGG R00966; MetaNetX MNXR105142

Genes: Hafnia_paralvei_FDAARGOS_158__.RAST.CDS.2070, Hafnia_paralvei_FDAARGOS_158__.RAST.CDS.98, Hafnia_paralvei_FDAARGOS_158__.RAST.CDS.1860, Hafnia_paralvei_FDAARGOS_158__.RAST.CDS.2117